flavonoid biosynthesis

Organism: Oryza rufipogon
Source: OrufipogonCyc enzyme list, placed on PMN pathways by enzyme name (computationally predicted pathway/genome database)

Identifier: PWY1F-FLAVSYN
Synonyms: flavonoid biosynthesis
Pathway class: Flavonoid Biosynthesis
Linked pathways: 4-coumarate -> phenylpropanoid biosynthesis, initial reactions; (+)-dihydrokaempferol -> flavonol biosynthesis -> leucopelargonidin and leucocyanidin biosynthesis
Evidence in the reference record: experimental
References: PMID 10536025

Summary (from the reference record of this pathway):
Flavonoids are secondary metabolites formed from phenylpropanoid and fatty acid derivatives and have important functions, acting as UV-B protectors [PMID 11724379], attractors of pollinators and seed dispersers, insect feeding attractors, anti-feedants, signal molecules in legume-rhizobium bacteria interactions [PMID 3738520], and fungicides. Flavonoids have also received a lot of attention due to their effect of human health. In some plant species, flavonoids are required for fertility, but this is not the case in Arabidopsis [PMID 8672888]. Biosynthesis is thought to occur in the cytoplasm through enzymes that are associated with the endoplasmatic reticulum membranes [PMID 3321063] where the enzymes form a large, macromolecular complex [PMID 10536025]. The structure of the major flavonoids in Arabidopsis have recently been described [PMID 10514319]. Under greenhouse conditions, only kaempferol glycosides accumulate in Arabidopsis. With higher UV exposure, quercetin metabolites can be detected as well [PMID 10514319]. Most flavonoids accumulate in the vacuole, the cuticular wax and in the cell wall [PMID 10975502]. Flavonoids constitute a relatively diverse family of aromatic molecules that are derived from Phenylalanine and malonyl-coenzyme A (CoA; via the fatty acidic pathway). [PMID 11402179] There are six major subgroups found in most higher plants: the chalcones, flavones, flavonols, flavandiols, anthocyanins, and condensed tannins (proanthocyanidins); a seventh group, the aurones, are not ubiquitos. Isoflavonoids are found mostly in legumes but also in a small number of non-legume plants and another specialized form of flavonoids, the phlobaphenes (monomers: 3-deoxyanthocyanins), have been detected in only a few species so far. Stilbenes, closely related to flavonoids, are synthesized by yet another group of unrelated species.

Steps:
1. 4-coumarate + coenzyme A + ATP => (E)-4-coumaroyl-CoA + AMP + diphosphate (EC 6.2.1.12; 4-COUMARATE--COA-LIGASE-RXN)
   enzyme: 4-coumarate--CoA ligase, encoded by ORUFI06G09660, ORUFI09G20780, ORUFI02G30480, ORUFI06G25010, ORUFI03G02140, ORUFI03G03770, ORUFI08G08590, ORUFI02G05980
2. 3 H+ + (E)-4-coumaroyl-CoA + 3 malonyl-CoA => naringenin chalcone + 3 CO2 + 4 coenzyme A (EC 2.3.1.74; NARINGENIN-CHALCONE-SYNTHASE-RXN)
   enzyme: naringenin-chalcone synthase, encoded by ORUFI04G00200, ORUFI04G08060, ORUFI10G14510, ORUFI11G16620, ORUFI11G16630, ORUFI11G16720, ORUFI11G18330, ORUFI12G05240, ORUFI03G30280
3. naringenin chalcone => (2S)-naringenin (EC 5.5.1.6; APIGNAR-RXN)
   enzyme: Chalcone isomerase, encoded by ORUFI02G14620, ORUFI11G00980, ORUFI02G36170, ORUFI12G01110, ORUFI12G13810, ORUFI07G20120, ORUFI05G23340, ORUFI03G40690
4. (2S)-naringenin + 2-oxoglutarate + dioxygen => (+)-dihydrokaempferol + succinate + CO2 (EC 1.14.11.9; NARINGENIN-3-DIOXYGENASE-RXN)
   no enzyme is linked to this step in the database
5. 4 H+ + (E)-4-coumaroyl-CoA + 3 malonyl-CoA + NADPH => isoliquiritigenin + 4 coenzyme A + 3 CO2 + NADP+ + H2O (EC 2.3.1.170; RXN-3142)
   no enzyme is linked to this step in the database
   follows step 1

Genes (25): ORUFI06G09660, ORUFI09G20780, ORUFI02G30480, ORUFI06G25010, ORUFI03G02140, ORUFI03G03770, ORUFI08G08590, ORUFI02G05980, ORUFI04G00200, ORUFI04G08060, ORUFI10G14510, ORUFI11G16620, ORUFI11G16630, ORUFI11G16720, ORUFI11G18330, ORUFI12G05240, ORUFI03G30280, ORUFI02G14620, ORUFI11G00980, ORUFI02G36170, ORUFI12G01110, ORUFI12G13810, ORUFI07G20120, ORUFI05G23340, ORUFI03G40690
